MapMan bin: Chromatin organisation > chromatin structure > DNA wrapping > histone (H2B)
Species: Selaginella moellendorffii
Database: MapMan bin assignment (PLAZA 5.0)
Identifier: 12.1.1.2
Parent bin: Chromatin organisation > chromatin structure > DNA wrapping

Genes assigned to this bin (7):
- SMO147G0243
- SMO304G0088
- SMO330G0059
- SMO337G0059
- SMO351G0401
- SMO364G0580
- SMO367G0679
